L-isoleucine biosynthesis in Massilia cavernae

Class: Amino-acid biosynthesis. Proteins placed by automatic annotation (unreviewed entries).

Sub-pathway: 2-oxobutanoate from L-threonine
Step 1 of 1: threonine ammonia-lyase (EC 4.3.1.19). Genes: ilvA (D3872_02775, A0A418Y7C7)
  L-threonine = 2-oxobutanoate + NH4(+) [RHEA:22108]

Sub-pathway: L-isoleucine from 2-oxobutanoate
Step 1 of 4: acetolactate synthase (EC 2.2.1.6). Genes: D3872_20435 (A0A418XFK0), D3872_20430 (A0A418XFK6), ilvB (D3872_15710, A0A418XRF8)
  2 pyruvate + H(+) = (2S)-2-acetolactate + CO2 [RHEA:25249]
Step 2 of 4: ketol-acid reductoisomerase (NADP(+)) (EC 1.1.1.86); ketol-acid reductoisomerase [NAD(P)(+)] (EC 1.1.1.383). Genes: ilvC (D3872_20425, A0A418XFK7)
  (2R)-2,3-dihydroxy-3-methylbutanoate + NADP(+) = (2S)-2-acetolactate + NADPH + H(+) [RHEA:22068]
  (2R,3R)-2,3-dihydroxy-3-methylpentanoate + NADP(+) = (S)-2-ethyl-2-hydroxy-3-oxobutanoate + NADPH + H(+) [RHEA:13493]
Step 3 of 4: dihydroxy-acid dehydratase (EC 4.2.1.9). Genes: ilvD (D3872_04575, A0A418Y6B0)
  (2R)-2,3-dihydroxy-3-methylbutanoate = 3-methyl-2-oxobutanoate + H2O [RHEA:24809]
  (2R,3R)-2,3-dihydroxy-3-methylpentanoate = (S)-3-methyl-2-oxopentanoate + H2O [RHEA:27694]
Step 3 of 4: dihydroxy-acid dehydratase (EC 4.2.1.9). Genes: ilvD (D3872_02890, A0A418Y767)
  (2R,3R)-2,3-dihydroxy-3-methylpentanoate = (S)-3-methyl-2-oxopentanoate + H2O [RHEA:27694]
  (2R)-2,3-dihydroxy-3-methylbutanoate = 3-methyl-2-oxobutanoate + H2O [RHEA:24809]
